# Glycine, serine and threonine metabolism - Natrinema halophilum
KEGG pathway haly00260
Organism: Natrinema halophilum (Prokaryotes > Archaea > Methanobacteriota > Natrinema)
The steps and any description are KEGG's general ones. This genome's genes are matched to them by orthology.
Class: Metabolism > Amino acid metabolism

[Threonine biosynthesis, aspartate => homoserine => threonine (module M00018, complete in this genome)]
(1) L-Aspartate => 4-Phospho-L-aspartate. ATP + L-Aspartate <=> ADP + 4-Phospho-L-aspartate (R00480, EC 2.7.2.4). Catalysed by aspartate kinase: HYG82_13375.
(2) 4-Phospho-L-aspartate => L-Aspartate 4-semialdehyde. L-Aspartate 4-semialdehyde + Orthophosphate + NADP+ <=> 4-Phospho-L-aspartate + NADPH + H+ (R02291, EC 1.2.1.11). Catalysed by aspartate-semialdehyde dehydrogenase: asd (HYG82_02345).
(3) L-Aspartate 4-semialdehyde <=> L-Homoserine. L-Homoserine + NAD+ <=> L-Aspartate 4-semialdehyde + NADH + H+ (R01773, EC 1.1.1.3). Catalysed by homoserine dehydrogenase: HYG82_09235. Alternatively: L-Homoserine + NADP+ <=> L-Aspartate 4-semialdehyde + NADPH + H+ (R01775, EC 1.1.1.3). Catalysed by homoserine dehydrogenase: HYG82_09235.
(4) L-Homoserine => O-Phospho-L-homoserine. ATP + L-Homoserine <=> ADP + O-Phospho-L-homoserine (R01771, EC 2.7.1.39). Catalysed by homoserine kinase: HYG82_10325.
(5) O-Phospho-L-homoserine => L-Threonine. O-Phospho-L-homoserine + H2O <=> L-Threonine + Orthophosphate (R01466, EC 4.2.3.1). Catalysed by threonine synthase: HYG82_09065, HYG82_09845, thrC (HYG82_14980), thrC (HYG82_22870).

[Glycine cleavage system (module M00621, complete in this genome)]
(1) Glycine + Lipoylprotein <=> [Protein]-S8-aminomethyldihydrolipoyllysine + CO2 (R03425, EC 1.4.4.2). Catalysed by glycine cleavage system P protein (glycine dehydrogenase) subunit 1: gcvPA (HYG82_03280); glycine cleavage system P protein (glycine dehydrogenase) subunit 2: gcvPB (HYG82_03275).
(2) [Protein]-S8-aminomethyldihydrolipoyllysine + Tetrahydrofolate <=> Dihydrolipoylprotein + 5,10-Methylenetetrahydrofolate + Ammonia (R04125, EC 2.1.2.10). Catalysed by glycine cleavage system T protein (aminomethyltransferase): gcvT (HYG82_03350), HYG82_11500.
(3) Dihydrolipoylprotein => Lipoylprotein. Dihydrolipoylprotein + NAD+ <=> Lipoylprotein + NADH + H+ (R03815, EC 1.8.1.4). Catalysed by dihydrolipoyl dehydrogenase: HYG82_12285.
(4) From the substrate of step 2: Glycine + Tetrahydrofolate => Ammonia + 5,10-Methylenetetrahydrofolate. Glycine + Tetrahydrofolate + NAD+ <=> 5,10-Methylenetetrahydrofolate + Ammonia + CO2 + NADH + H+ (R01221, EC 1.4.1.27). Catalysed by glycine cleavage system P protein (glycine dehydrogenase) subunit 1: gcvPA; glycine cleavage system P protein (glycine dehydrogenase) subunit 2: gcvPB; dihydrolipoyl dehydrogenase: HYG82_12285; glycine cleavage system T protein (aminomethyltransferase): gcvT, HYG82_11500; glycine cleavage system H protein: gcvH (HYG82_03355).

[Serine biosynthesis, glycerate-3P => serine (module M00020, partly present)]
(1) 3-Phospho-D-glycerate <=> 3-Phosphonooxypyruvate. 3-Phospho-D-glycerate + NAD+ <=> 3-Phosphonooxypyruvate + NADH + H+ (R01513, EC 1.1.1.95). Catalysed by D-3-phosphoglycerate dehydrogenase / 2-oxoglutarate reductase: serA (HYG82_13880).
(2) 3-Phosphonooxypyruvate <=> O-Phospho-L-serine. Reaction R04173. No gene is listed for this step.
(3) O-Phospho-L-serine => L-Serine. O-Phospho-L-serine + H2O <=> L-Serine + Orthophosphate (R00582, EC 3.1.3.3). Catalysed by phosphoserine phosphatase: serB (HYG82_13900).

[Further reactions]
- L-Aspartate 4-semialdehyde => L-2,4-Diaminobutanoate. L-Glutamate + L-Aspartate 4-semialdehyde <=> 2-Oxoglutarate + L-2,4-Diaminobutanoate (R06977, EC 2.6.1.76). Catalysed by diaminobutyrate-2-oxoglutarate transaminase: HYG82_09870, HYG82_14435.
- Glycine <=> L-Serine. 5,10-Methylenetetrahydrofolate + Glycine + H2O <=> Tetrahydrofolate + L-Serine (R00945, EC 2.1.2.1). Catalysed by glycine hydroxymethyltransferase: HYG82_01325.
- L-Serine => Pyruvate. L-Serine <=> Pyruvate + Ammonia (R00220, EC 4.3.1.19). Catalysed by threonine dehydratase: ilvA (HYG82_09595), HYG82_09900, ilvA (HYG82_14585).
- Ectoine => N(alpha)-Acetyl-L-2,4-diaminobutyrate. Ectoine + H2O <=> N(alpha)-Acetyl-L-2,4-diaminobutyrate (R09800, EC 3.5.4.44). Catalysed by ectoine hydrolase: HYG82_09925.
- L-2,4-Diaminobutanoate => 1,3-Diaminopropane. L-2,4-Diaminobutanoate <=> 1,3-Diaminopropane + CO2 (R07650, EC 4.1.1.86). Catalysed by L-2,4-diaminobutyrate decarboxylase: HYG82_14440.
- 5-Hydroxyectoine <=> (2S,3S)-2-Acetamido-3-hydroxy-4-aminobutyrate. 5-Hydroxyectoine + H2O <=> (2S,3S)-2-Acetamido-3-hydroxy-4-aminobutyrate (R13638, EC 3.5.4.44). Catalysed by ectoine hydrolase: HYG82_09925.
- Glycine <=> Glyoxylate. Glycine + 2-Oxoglutarate <=> Glyoxylate + L-Glutamate (R00372, EC 2.6.1.44). Catalysed by alanine-glyoxylate transaminase / serine-glyoxylate transaminase / serine-pyruvate transaminase: HYG82_02205.
- L-Threonine => 2-Oxobutanoate. L-Threonine <=> 2-Oxobutanoate + Ammonia (R00996, EC 4.3.1.19). Catalysed by threonine dehydratase: ilvA, HYG82_09900.
- L-Serine <=> Hydroxypyruvate. L-Serine + Pyruvate <=> Hydroxypyruvate + L-Alanine (R00585, EC 2.6.1.51). Catalysed by alanine-glyoxylate transaminase / serine-glyoxylate transaminase / serine-pyruvate transaminase: HYG82_02205.
- L-Serine <=> Glycine. L-Serine + Glyoxylate <=> Hydroxypyruvate + Glycine (R00588, EC 2.6.1.45). Catalysed by alanine-glyoxylate transaminase / serine-glyoxylate transaminase / serine-pyruvate transaminase: HYG82_02205.
- L-Serine => L-Tryptophan. L-Serine + Indoleglycerol phosphate <=> L-Tryptophan + D-Glyceraldehyde 3-phosphate + H2O (R02722, EC 4.2.1.20). Catalysed by tryptophan synthase alpha chain: trpA (HYG82_17220); tryptophan synthase beta chain: trpB (HYG82_11210), trpB (HYG82_17215).
- D-Glycerate => 2-Phospho-D-glycerate. D-Glycerate + ATP <=> 2-Phospho-D-glycerate + ADP (R08572, EC 2.7.1.165). Catalysed by glycerate 2-kinase: HYG82_16290.
- 2-Phospho-D-glycerate <=> 3-Phospho-D-glycerate (R01518, EC 5.4.2.12). Catalysed by 2,3-bisphosphoglycerate-independent phosphoglycerate mutase: gpmI (HYG82_16875).

[Modules complete in this genome]
- Threonine biosynthesis, aspartate => homoserine => threonine (M00018)
- Glycine cleavage system (M00621)
